GDP-L-fucose biosynthesis via de novo pathway in Bradyrhizobium macuxiense

Class: Nucleotide-sugar biosynthesis. Proteins placed by automatic annotation (unreviewed entries).

Sub-pathway: GDP-L-fucose from GDP-alpha-D-mannose
Step 2 of 2: GDP-L-fucose synthase (EC 1.1.1.271). Genes: fcl (AS156_31045, A0A109K2E0), fcl (FBZ93_11644, A0A560L223), fcl (FBZ93_107221, A0A560LNW3)
  GDP-beta-L-fucose + NADP(+) = GDP-4-dehydro-alpha-D-rhamnose + NADPH + H(+) [RHEA:18885]
